PlantSEED subsystem: Isoprenoid biosynthesis, mevalonate branch

Organism: Medicago truncatula. PlantSEED functional roles with their genes and reactions; genes were assigned by protein similarity to curated Arabidopsis enzymes.

Acetyl-CoA acetyltransferase (EC 2.3.1.9)
  genes: Medtr1g047210.1, Medtr4g022430.1, Medtr4g134090.2, Medtr0449s0040.1, Medtr5g098310.1
  2 Acetyl-CoA <=> CoA + Acetoacetyl-CoA
Hydroxymethylglutaryl-CoA synthase (EC 2.3.3.10)
  genes: Medtr6g089570.1, Medtr5g011040.1
  H2O + Acetyl-CoA + Acetoacetyl-CoA => CoA + H+ + HMG-CoA
Hydroxymethylglutaryl-CoA reductase (EC 1.1.1.34)
  genes: Medtr5g087550.1, Medtr8g072640.1, Medtr5g026500.1, Medtr5g026430.1, Medtr5g024880.1, Medtr5g026460.1, Medtr5g091050.1, Medtr5g026480.1, Medtr5g026450.1
  2 NADP + CoA + Mevalonic acid <=> 2 NADPH + 2 H+ + HMG-CoA
Mevalonate kinase (EC 2.7.1.36)
  genes: Medtr7g113660.1, Medtr2g030260.1
  ATP + Mevalonic acid <=> ADP + H+ + 5-phosphomevalonate
Phosphomevalonate kinase (EC 2.7.4.2)
  genes: Medtr3g091190.1
  ATP + H+ + 5-phosphomevalonate <=> ADP + 5-diphosphomevalonate
Diphosphomevalonate decarboxylase (EC 4.1.1.33)
  genes: Medtr1g112230.1
  ATP + 5-diphosphomevalonate => ADP + Phosphate + CO2 + H+ + Isopentenyldiphosphate
Isopentenyl-diphosphate delta-isomerase (EC 5.3.3.2)
  genes: Medtr7g080060.1
  Isopentenyldiphosphate <=> DMAPP

Class: Cofactors

MetaCyc pathways covered: mevalonate pathway I